Organism: Homo sapiens

Components:
ALAD (Delta-aminolevulinic acid dehydratase, UniProt P13716)
RASGRP2 (RAS guanyl-releasing protein 2, UniProt Q7LDG7)

hu.MAP: huMAP3_06644.1
Evidence: machine learning method evidence used in automatic assertion (ECO:0008004)

Complex: Predicted complex ALAD-RASGRP2
Complex Portal accession: CPX-17741